A KEGG organism pathway
Organism: Clavispora lusitaniae CBS 6936 (Eukaryotes > Fungi > Ascomycetes > Pichiomycetes)
The steps and any description are KEGG's general ones. This genome's genes are matched to them by orthology.

Interactions and regulation (reference wiring, genes placed by orthology)
* A9F13_19g00836 [RAB5B] binds A9F13_12g00121 [PIK3C3].
* The complex of A9F13_12g01342 [DYNC1H]/A9F13_01g07062 [DYNC1I] + A9F13_04g00528 [RAB7A]/A9F13_15g01617 [RAB7A] binds the complex of A9F13_07g01056 [TUBA] + A9F13_04g00330 [TUBB].
* A9F13_07g01056 [TUBA] binds A9F13_04g00330 [TUBB].

Genes
* A9F13_01g00979: putative syntaxin [K08492]
* A9F13_01g04334: putative SNAP receptor [K08517]
* A9F13_19g00836: putative Rab family GTPase [K07888]
* A9F13_12g00121: putative phosphatidylinositol 3-kinase [K00914; EC 2.7.1.137]
* A9F13_09g00154: putative vacuolar protein sorting-associated protein [K12182]
* A9F13_02g03003: putative H(+)-transporting V1 sector ATPase subunit [K02145; EC 7.1.2.2]
* A9F13_17g01210: putative V-type proton ATPase subunit [K02147]
* A9F13_07g01199: putative H(+)-transporting V1 sector ATPase subunit [K02148]
* A9F13_15g01452: putative V-type proton ATPase subunit [K02149]
* A9F13_01g04884: putative H(+)-transporting V1 sector ATPase subunit [K02150]
* A9F13_09g01419: putative V-type proton ATPase subunit [K02151]
* A9F13_11g01804: putative H(+)-transporting V1 sector ATPase subunit [K02152]
* A9F13_03g01782: putative H(+)-transporting V0 sector ATPase subunit [K02153]
* A9F13_07g03014: putative V-type proton ATPase subunit [K02154]
* A9F13_10g00143: putative V-type proton ATPase subunit [K02154]
* A9F13_08g00561: putative H(+)-transporting V0 sector ATPase subunit [K02146]
* A9F13_01g01023: putative H(+)-transporting V1 sector ATPase subunit [K02144]
* A9F13_09g00297: putative V-type proton ATPase proteolipid subunit [K02155]
* A9F13_16g00957: putative V-type proton ATPase proteolipid subunit [K02155]
* A9F13_11g00968: putative V-type proton ATPase proteolipid subunit [K03661]
* A9F13_04g00528: putative GTP-binding protein YPT7 [K07897; EC 3.6.5.2]
* A9F13_15g01617: putative Rab family GTPase [K07897; EC 3.6.5.2]
* A9F13_12g01342: putative dynein heavy chain [K10413]
* A9F13_01g07062: putative dynein intermediate chain [K10415]
* A9F13_07g01056: putative tubulin alpha chain [K07374]
* A9F13_04g00330: putative tubulin beta chain [K07375]
* A9F13_08g01254: putative 1-phosphatidylinositol-3-phosphate 5-kinase [K00921; EC 2.7.1.150]
* A9F13_07g00957: putative mannose 6-phosphate receptor-like protein [K10089]
* A9F13_02g00847: hypothetical protein [K10956]
* A9F13_07g03641: putative protein transport protein subunit [K10956]
* A9F13_08g00924: putative Arf family guanine nucleotide exchange factor [K09481]
* A9F13_06g00935: putative translocon subunit [K07342]
* A9F13_16g01320: putative calnexin [K08054]
* A9F13_29g00264: putative Rho family GTPase [K04392]

Name of this pathway: Phagosome - Clavispora lusitaniae CBS 6936
KEGG pathway clus04145
Class: Cellular Processes > Transport and catabolism
